A KEGG organism pathway
Organism: Rissa tridactyla (black-legged kittiwake) (Eukaryotes > Animals > Birds > other Neoaves)
Derived from the reference map by orthology, which does not show that the pathway is active here.

Interactions and regulation (reference wiring, genes placed by orthology)
* Key: -> activation, -| inhibition, => induced expression, =| repressed expression, --- binding, -+- dissociation, ..> indirect effect, -/- lost interaction, ... state change.
* PAN2 --- PAN3
* PABPC1/PABPC1L/PABPC4 --- BTG2 group (BTG2, BTG1, TOB2, TOB1, BTG4, 128915492 [TOB])
* PABPC1/PABPC1L/PABPC4 -> PAN3 (binding/association)
* PABPC1/PABPC1L/PABPC4 -> CNOT7/CNOT8

Genes
* BTG2 (128900348): protein BTG2 [K14443]
* LSM7 (128900489): U6 snRNA-associated Sm-like protein LSm7 [K12626]
* LSM4 (128900741): U6 snRNA-associated Sm-like protein LSm4 [K12623]
* PFKM (128901309): ATP-dependent 6-phosphofructokinase, muscle type [K00850; EC 2.7.1.11]
* MTREX (128902380): exosome RNA helicase MTR4 [K12598; EC 5.6.2.6]
* SKIC3 (128902440): SKI3 subunit of superkiller complex protein isoform X1 [K12600]
* ZCCHC7 (128902480): zinc finger CCHC domain-containing protein 7 [K12597]
* DCP2 (128902772): m7GpppN-mRNA hydrolase isoform X1 [K12613; EC 3.6.1.62]
* PAN2 (128903203): PAN2-PAN3 deadenylation complex catalytic subunit PAN2 isoform X1 [K12571; EC 3.1.13.4]
* EXOSC5 (128903643): LOW QUALITY PROTEIN: exosome complex component RRP46 [K12590]
* EXOSC4 (128903873): exosome complex component RRP41 [K11600]
* ENO2 (128904219): gamma-enolase isoform X1 [K01689; EC 4.2.1.11]
* EXOSC8 (128904670): exosome complex component RRP43 isoform X1 [K12586]
* TENT4A (128904915): terminal nucleotidyltransferase 4A isoform X1 [K03514; EC 2.7.7.19]
* CNOT10 (128904945): CCR4-NOT transcription complex subunit 10 isoform X1 [K12607]
* EXOSC7 (128905195): exosome complex component RRP42 [K12589]
* PABPC1 (128905205): polyadenylate-binding protein 1 isoform X1 [K13126]
* PFKP (128905705): ATP-dependent 6-phosphofructokinase, platelet type isoform X1 [K00850; EC 2.7.1.11]
* CNOT2 (128905930): CCR4-NOT transcription complex subunit 2 isoform X1 [K12605]
* LSM5 (128906140): U6 snRNA-associated Sm-like protein LSm5 [K12624]
* CNOT4 (128906826): CCR4-NOT transcription complex subunit 4 isoform X1 [K10643; EC 2.3.2.27]
* XRN2 (128906950): 5'-3' exoribonuclease 2 [K12619; EC 3.1.13.-]
* PNLDC1 (128907656): poly(A)-specific ribonuclease PNLDC1 isoform X1 [K01148; EC 3.1.13.4]
* PNPT1 (128907663): polyribonucleotide nucleotidyltransferase 1, mitochondrial [K00962; EC 2.7.7.8]
* C1D (128907994): nuclear nucleic acid-binding protein C1D [K12592]
* CNOT1 (128908156): CCR4-NOT transcription complex subunit 1 isoform X1 [K12604]
* DIS3 (128908265): exosome complex exonuclease RRP44 [K12585; EC 3.1.13.-]
* TENT4B (128908450): terminal nucleotidyltransferase 4B [K03514; EC 2.7.7.19]
* MPHOSPH6 (128908557): M-phase phosphoprotein 6 [K12593]
* EDC4 (128908584): enhancer of mRNA-decapping protein 4 isoform X1 [K12616]
* EXOSC6 (128909001): exosome complex component MTR3 [K12587]
* PATL1 (128909171): protein PAT1 homolog 1 isoform X1 [K12617]
* DCP1B (128909744): mRNA-decapping enzyme 1B isoform X1 [K12611; EC 3.-.-.-]
* CNOT7 (128910142): CCR4-NOT transcription complex subunit 7 isoform X1 [K12581]
* LSM8 (128910199): LSM8 homolog, U6 small nuclear RNA associated [K12627]
* EXOSC9 (128910348): exosome complex component RRP45 [K03678]
* LSM6 (128910628): U6 snRNA-associated Sm-like protein LSm6 [K12625]
* CNOT6L (128910714): CCR4-NOT transcription complex subunit 6-like isoform X1 [K12603; EC 3.1.13.4]
* XRN1 (128910784): 5'-3' exoribonuclease 1 isoform X1 [K12618; EC 3.1.13.-]
* EXOSC1 (128910864): exosome complex component CSL4 [K07573]
* EXOSC3 (128910886): exosome complex component RRP40 isoform X1 [K03681]
* DHX36 (128911517): ATP-dependent DNA/RNA helicase DHX36 [K14442; EC 5.6.2.6]
* PFKL (128911759): ATP-dependent 6-phosphofructokinase, liver type [K00850; EC 2.7.1.11]
* HSPD1 (128912805): 60 kDa heat shock protein, mitochondrial [K04077; EC 5.6.1.7]
* CNOT9 (128912879): CCR4-NOT transcription complex subunit 9 isoform X1 [K12606]
* BTG1 (128913521): protein BTG1 [K14443]
* PARN (128913620): poly(A)-specific ribonuclease PARN isoform X1 [K01148; EC 3.1.13.4]
* SKIC8 (128914456): SKI8 subunit of superkiller complex protein [K12602]
* EDC3 (128914569): enhancer of mRNA-decapping protein 3 [K12615]
* DIS3L (128914898): DIS3-like exonuclease 1 isoform X1 [K18681; EC 3.1.13.-]
* DCP1A (128915458): mRNA-decapping enzyme 1A isoform X1 [K12610; EC 3.-.-.-]
* 128915492: protein BTG1-like [K14443]
* LSM3 (128915505): U6 snRNA-associated Sm-like protein LSm3 [K12622]
* CNOT8 (128915928): CCR4-NOT transcription complex subunit 8 [K12581]
* HSPA9 (128916038): stress-70 protein, mitochondrial isoform X1 [K04043]
* CNOT6 (128916095): CCR4-NOT transcription complex subunit 6 isoform X1 [K12603; EC 3.1.13.4]
* TOB2 (128916426): protein Tob2 [K14443]
* PABPC1L (128916543): polyadenylate-binding protein 1-like [K13126]
* PAN3 (128916944): PAN2-PAN3 deadenylation complex subunit PAN3 isoform X1 [K12572]
* EXOSC2 (128917585): exosome complex component RRP4 isoform X1 [K03679]
* TOB1 (128918000): protein Tob1 [K14443]
* ENO1 (128918268): alpha-enolase isoform X1 [K01689; EC 4.2.1.11]
* EXOSC10 (128918366): exosome component 10 [K12591; EC 3.1.13.-]
* DCPS (128918536): LOW QUALITY PROTEIN: m7GpppX diphosphatase [K12584; EC 3.6.1.59]
* DDX6 (128918582): probable ATP-dependent RNA helicase DDX6 [K12614; EC 5.6.2.7]
* BTG4 (128918664): protein BTG4 [K14443]
* PABPC4 (128918885): polyadenylate-binding protein 4 isoform X1 [K13126]
* LSM1 (128919668): U6 snRNA-associated Sm-like protein LSm1 [K12620]

Name of this pathway: RNA degradation - Rissa tridactyla (black-legged kittiwake)
KEGG pathway rtd03018
Class: Genetic Information Processing > Folding, sorting and degradation

The correct processing, quality control and turnover of cellular RNA molecules are critical to many aspects in the expression of genetic information. In eukaryotes, two major pathways of mRNA decay exist and both pathways are initiated by poly(A) shortening of the mRNA. In the 5' to 3' pathway, this is followed by decapping which then permits the 5' to 3' exonucleolytic degradation of transcripts. In the 3' to 5' pathway, the exosome, a large multisubunit complex, plays a key role. The exosome exists in archaeal cells, too. In bacteria, endoribonuclease E, a key enzyme involved in RNA decay and processing, organizes a protein complex called degradosome. RNase E or R interacts with the phosphate-dependent exoribonuclease polynucleotide phosphorylase, DEAD-box helicases, and additional factors in the RNA-degrading complex.

Related pathways
* mRNA surveillance pathway
